Receptor: Q0JKY8
Organism: Oryza sativa Japonica Group

Ligands in cell-cell communication lists:
Os01g0278950: listed by PlantPhoneDB; from orthologs
Q8LSS2: listed by PlantPhoneDB; from orthologs